L-histidine degradation into L-glutamate in Paraburkholderia pallida

Class: Amino-acid degradation. Proteins placed by automatic annotation (unreviewed entries).

Sub-pathway: N-formimidoyl-L-glutamate from L-histidine
Step 1 of 3: histidine ammonia-lyase (EC 4.3.1.3). Genes: hutH (E1956_08775, A0A4P7CNA7), hutH (E1956_21755, A0A4P7CUJ7), hutH (E1956_37860, A0A4P7DAN0)
  L-histidine = trans-urocanate + NH4(+) [RHEA:21232]
Step 2 of 3: urocanate hydratase (EC 4.2.1.49). Genes: hutU (E1956_21125, A0A4P7CW95), hutU (E1956_21750, A0A4P7CZE1)
  4-imidazolone-5-propanoate = trans-urocanate + H2O [RHEA:13101]
Step 3 of 3: imidazolonepropionase (EC 3.5.2.7). Genes: hutI (E1956_21115, A0A4P7CUB5)
  4-imidazolone-5-propanoate + H2O = N-formimidoyl-L-glutamate [RHEA:23660]
